DTTP biosynthesis in Candidatus Nanopelagicus hibericus

Class: Pyrimidine metabolism. Proteins placed by automatic annotation (unreviewed entries).

Member: thymidylate synthase (FAD) (EC 2.1.1.148). Genes: thyX (B1s21160_04225, A0A249K9Q5)
  dUMP + (6R)-5,10-methylene-5,6,7,8-tetrahydrofolate + NADPH + H(+) = dTMP + (6S)-5,6,7,8-tetrahydrofolate + NADP(+) [RHEA:29043]
